# Biosynthesis of various plant secondary metabolites - Pseudarthrobacter quantipunctorum
KEGG pathway pqa00999
Organism: Pseudarthrobacter quantipunctorum (Prokaryotes > Bacteria > Actinomycetota > Pseudarthrobacter)
Projected from a reference pathway through KEGG orthologs, so not all of it need apply to this organism.
Only part of this genome's gene assignments is listed here.
Class: Metabolism > Biosynthesis of other secondary metabolites

Reactions
* L-Methionine => S-Adenosyl-L-methionine. Orthophosphate + Diphosphate + S-Adenosyl-L-methionine <=> ATP + L-Methionine + H2O (R00177, EC 2.5.1.6). Catalysed by S-adenosylmethionine synthetase: metK (WHH00_08770).
* cis-beta-D-Glucosyl-2-hydroxycinnamate => cis-2-Hydroxycinnamate. cis-beta-D-Glucosyl-2-hydroxycinnamate + H2O <=> cis-2-Hydroxycinnamate + D-Glucose (R04998, EC 3.2.1.21). Catalysed by beta-glucosidase: WHH00_02355, WHH00_18190.
